Organism: Tetragenococcus muriaticus 3MR10-3. Proteins placed by automatic annotation (unreviewed entries).

Sub-pathway: 5-phospho-alpha-D-ribose 1-diphosphate from D-ribose 5-phosphate (route I)
Step 1 of 1: ribose-phosphate diphosphokinase (EC 2.7.6.1). Genes: prs (TMU3MR103_0036, A0A091C895)
  D-ribose 5-phosphate + ATP = 5-phospho-alpha-D-ribose 1-diphosphate + AMP + H(+) [RHEA:15609]

Pathway: 5-phospho-alpha-D-ribose 1-diphosphate biosynthesis (metabolic intermediate biosynthesis) in Tetragenococcus muriaticus 3MR10-3.
